# Novobiocin biosynthesis - Dokdonia donghaensis
KEGG pathway ddo00401
Organism: Dokdonia donghaensis (Prokaryotes > Bacteria > Bacteroidota > Dokdonia)
Projected from a reference pathway through KEGG orthologs, so not all of it need apply to this organism.
Class: Metabolism > Biosynthesis of other secondary metabolites

## Reactions
L-Tyrosine <=> 3-(4-Hydroxyphenyl)pyruvate. L-Tyrosine + 2-Oxoglutarate <=> 3-(4-Hydroxyphenyl)pyruvate + L-Glutamate (R00734, EC 2.6.1.1, 2.6.1.9). Catalysed by aspartate aminotransferase: I597_1301, aspC (I597_2873); histidinol-phosphate aminotransferase: hisC (I597_1996).
Prephenate => 3-(4-Hydroxyphenyl)pyruvate. Prephenate + NAD+ <=> 3-(4-Hydroxyphenyl)pyruvate + CO2 + NADH + H+ (R01728, EC 1.3.1.12). Catalysed by prephenate dehydrogenase: I597_2830.
